Organism: Helianthus annuus
Source: MapMan bin assignment (PLAZA 5.0)

Genes assigned to this bin (7):
HanXRQChr10g0299731, HanXRQChr03g0067641, HanXRQChr15g0480771, HanXRQChr15g0488111, HanXRQChr10g0295381, HanXRQChr04g0115801, HanXRQChr16g0519101

MapMan bin: Protein biosynthesis > ribosome biogenesis > large ribosomal subunit (LSU) > LSU proteome > component RPL11
Identifier: 17.1.2.1.11
Parent bin: Protein biosynthesis > ribosome biogenesis > large ribosomal subunit (LSU) > LSU proteome
